Peroxisome - Vibrio navarrensis
KEGG pathway vnv04146
Organism: Vibrio navarrensis (Prokaryotes > Bacteria > other Gammaproteobacteria > Vibrio)
Projected from a reference pathway through KEGG orthologs, so not all of it need apply to this organism.
Only part of this genome's gene assignments is listed here.
Class: Cellular Processes > Transport and catabolism

[Genes]
- nudC (IF132_16215): NAD+ diphosphatase [K03426; EC 3.6.1.22]
- sodB (IF132_20165): superoxide dismutase, Fe-Mn family [K04564; EC 1.15.1.1]
